Biotin biosynthesis in Streptomyces puniciscabiei

Class: Cofactor biosynthesis. Proteins placed by automatic annotation (unreviewed entries).

Sub-pathway: 7,8-diaminononanoate from 8-amino-7-oxononanoate (SAM route)
Step 1 of 1: adenosylmethionine--8-amino-7-oxononanoate transaminase (EC 2.6.1.62). Genes: bioA (FB563_5759, A0A542UNI3)
  (8S)-8-amino-7-oxononanoate + S-adenosyl-L-methionine = S-adenosyl-4-methylsulfanyl-2-oxobutanoate + (7R,8S)-7,8-diammoniononanoate [RHEA:16861]

Sub-pathway: biotin from 7,8-diaminononanoate
Step 1 of 2: dethiobiotin synthase (EC 6.3.3.3). Genes: bioD (FB563_5758, A0A542UNI2)
  (7R,8S)-7,8-diammoniononanoate + CO2 + ATP = (4R,5S)-dethiobiotin + ADP + phosphate + 3 H(+) [RHEA:15805]
Step 2 of 2: biotin synthase (EC 2.8.1.6). Genes: bioB (FB563_5760, A0A542UNM3)
  (4R,5S)-dethiobiotin + (sulfur carrier)-SH + 2 reduced [2Fe-2S]-[ferredoxin] + 2 S-adenosyl-L-methionine = (sulfur carrier)-H + biotin + 2 5'-deoxyadenosine + 2 L-methionine + 2 oxidized [2Fe-2S]-[ferredoxin] [RHEA:22060]
